gibberellin inactivation II (methylation)

Organism: Eutrema salsugineum
Source: EsalsugineumCyc enzyme list, placed on PMN pathways by enzyme name (computationally predicted pathway/genome database)

Identifier: PWY-6477
Synonyms: gibberellin carboxymethylation; gibberellin methylation
Pathway class: Gibberellin Degradation; Gibberellin Inactivation; Metabolic Clusters
Linked pathways: gibberellin A9 -> gibberellin biosynthesis I (non C-3, non C-13 hydroxylation); gibberellin A34 -> gibberellin inactivation I (2β-hydroxylation); gibberellin A4 -> gibberellin biosynthesis I (non C-3, non C-13 hydroxylation); gibberellin A20 -> gibberellin biosynthesis III (early C-13 hydroxylation)
Evidence in the reference record: experimental
References: PMID 17220201

Summary (from the reference record of this pathway):
General Background At the time of this review, over 130 fully characterized gibberellins (starting with GA1 [PMID 5638147]) have been identified in more than a hundred vascular plant species, seven bacteria and seven fungi [PMID 11986764]. Of these gibberellins only a few have biological activity. Many of the GAs identified early in the history of the discovery of these hormones are the ones which possess the highest biological activity. These include GA1, GA3, GA4, GA5, GA6 and GA7. GA1 is the most active GA for stem elongation in Zea mays and Pisum sativum, while GA4 is the most active GA in Cucurbitaceae and in Arabidopsis thaliana. GA3 (gibberellic acid), on the other hand, has been identified in more than 40 plants and is the major GA in the fungus Gibberella fujikuroi. GA3 is used commercially to promote seed germination, stem elongation and fruit growth [PMID 12475622]. Gibberellins are diterpenes which, in higher plants, are synthesized in the plastids from glyceraldehyde-3-phosphate and pyruvate via the isopentenyl diphosphate (IPP). They all have either 19 or 20 carbon units grouped into either four or five ring systems (see C20 skeleton and C19 skeleton, respectively). Active gibberellins show many physiological effects, each depending on the type of gibberellin present as well as the species of plant. Some of the physiological processes stimulated by gibberellins are: i) stimulation of stem elongation by stimulating cell division and elongation, ii) stimulation of bolting/flowering in response to long days, iii) interruption of seed dormancy in plants requiring stratification or light to induce germination, iv) stimulation of enzyme production (α-amylases) in germinating cereal grains for mobilization of seed reserves, v) induction of maleness in dioecious flowers (sex expression), vi) parthenocarpic (seedless) fruit development, and vii) delay of senescence in leaves and citrus fruits. Given the important roles that GAs play in plant growth and development, several levels of regulation are used to carefully control the level and types of bioactive GAs present in various tissues. Direct chemical modifications to gibberellins including oxidation (see gibberellin inactivation I (2β-hydroxylation), ([PMID 12481092, 10200325], et al.)), epoxidation (see gibberellin inactivation III (epoxidation)) and methylation (this pathway) [PMID 17220201] may be used to reduce the levels of bioactive GAs. About This Pathway Gibberellin methylation is believed to inactivate bioactive GAs and to lead to their further catabolism [PMID 17220201]. The existence of this pathway is supported by the identification of two enzymes from Arabidopsis, GAMT1 and GAMT2, that can catalyze GA methylation in vitro [PMID 17220201]. Although no methylated forms of GA have been detected in Arabidopsis plants to date, over-expression of the enzymes reduced the levels of active GAs while a gamt1 gamt2 double mutant had elevated levels of bioactive GAs arguing that these enzymes do play a role in gibberellin metabolism in vivo. In addition, there is evidence for the existence of methylated GAs as these have been observed in at least one plant species, namely, the fern Lygodium circinatum [PMID 12226326]. Although gibberellins are produced by a number of fungi (for example, see gibberellin biosynthesis IV (Gibberella fujikuroi)) and bacteria, there is no evidence to date of GA methyl ester formation in these species, and it may be unlikely to occur in organisms where GA does not play a role as an endogenous signaling molecule that needs to be selectively inactivated [PMID 19560174]. Several lines of evidence suggest that GA methyl esters are not biologically active. Importantly, direct application of exogenous GA methyl esters are not nearly as effective at inducing GA-mediated biological responses as non-methylated GAs in several plant species including Arabidopsis thaliana [PMID 9701576]. In addition, the putative GA receptor in rice, GID1, does not bind to GA methyl esters significantly [PMID 16193045]. On the other hand, in some assays, methyl or dimethyl-GAs appear to cause biological responses [PMID 12226326]. It is possible that specific GA methyl esters will have different biological activities in different species. The role of GA methylation in various plant processes will also depend on the tissues and organs in which this process occurs. In Arabidopsis, expression of the two GA carboxymethyl transferases is largely limited to siliques during the later stages of development indicating that methylation of GAs might play a limited role in other GA-regulated processes that occur in other organs or in different developmental stages [PMID 17220201]. Additional studies on different plant species will reveal if expression during seed development is a generalized trend or if this expression pattern is limited to Arabidopsis thaliana. Several other plant hormones including jasmonic acid and salicylic acid may be reversibly methylated and later demethylated to be reactivated. There is no evidence to date that GA methyl esters can be cleaved by methylesterases, but, it is interesting to note that the GID1 receptor in rice is part of the superfamily that includes the methyl salicylate and methyl jasmonate methylesterases [PMID 17220201, 16193045].

Reactions in order:
1. S-adenosyl-L-methionine + gibberellin A20 => methyl gibberellin A20 + S-adenosyl-L-homocysteine (EC 2.1.1; RXN-11360)
   enzyme: GA20 carboxyl methyltransferase, encoded by THHALV10026784M.G, THHALV10027118M.G
2. S-adenosyl-L-methionine + gibberellin A34 => methyl gibberellin A34 + S-adenosyl-L-homocysteine (EC 2.1.1; RXN-11384)
   enzyme: GA4 carboxyl methyltransferase, encoded by THHALV10013757M.G, THHALV10026784M.G, THHALV10027118M.G
3. S-adenosyl-L-methionine + gibberellin A9 => methyl gibberellin A9 + S-adenosyl-L-homocysteine (EC 2.1.1.275; RXN-11358)
   enzyme: GA9 carboxyl methyltransferase, encoded by THHALV10013757M.G, THHALV10026784M.G, THHALV10027118M.G
4. S-adenosyl-L-methionine + gibberellin A4 => methyl gibberellin A4 + S-adenosyl-L-homocysteine (EC 2.1.1.276; RXN-11359)
   enzyme: GA4 carboxyl methyltransferase, encoded by THHALV10013757M.G, THHALV10026784M.G, THHALV10027118M.G

Genes (3): THHALV10026784M.G, THHALV10027118M.G, THHALV10013757M.G
